EMBL GEMs Allosalinactinospora lopnorensis CA15 2: Anaplerotic Reactions
Organism: Allosalinactinospora lopnorensis CA15 2
5 reactions and 4 genes.
The model file names no subsystems; reactions are grouped by the subsystem or pathway that their identifiers have in BiGG, VMH, KEGG or MetaCyc, so a group may be only a fragment of its pathway.

1. Malic enzyme (NAD) (ME1), EC 1.1.1.39
   L-Malate + NAD+ -> CO2 + NADH + Pyruvate  (cytosol)
   Genes: WP_046470000.1

2. Malic enzyme (NADP) (ME2), EC 1.1.1.40
   L-Malate + NADP+ -> CO2 + NADPH + Pyruvate  (cytosol)
   Genes: WP_046470000.1

3. Inorganic diphosphatase (PPA), EC 3.6.1.1
   H2O + Diphosphate -> H+ + 2 Phosphate  (cytosol)
   Genes: WP_046468600.1 or WP_046468948.1

4. Inorganic triphosphatase (PPA2), EC 3.6.1.25
   H2O + Inorganic triphosphate -> H+ + Phosphate + Diphosphate  (cytosol)
   Genes: WP_046468948.1

5. Phosphoenolpyruvate carboxykinase (PPCK), EC 4.1.1.49
   ATP + Oxaloacetate -> ADP + CO2 + Phosphoenolpyruvate  (cytosol)
   Genes: WP_082126641.1

Genes: WP_046470000.1, WP_046468600.1, WP_046468948.1, WP_082126641.1